Pathway figure: Separation and Characterization of Novel Degradation and Process Related Impurities of Bedaquiline Bulk Drug
Paper: Separation and Characterization of Novel Degradation and Process Related Impurities of Bedaquiline Bulk Drug. Pragati J Vanavi, et al. J Chromatogr Sci. 2022 Aug;60(7):678-691. PMC9439945, SF1

Caption: Degradation pathway for BDQ in acidic pH.
